A KEGG organism pathway
Organism: Subdoligranulum variabile (Prokaryotes > Bacteria > Clostridia > Subdoligranulum)
Genes are placed on KEGG's reference pathway by orthology. The organism may not use every step.

## Reactions
Indole-3-acetaldehyde => Indole-3-acetate. Indole-3-acetaldehyde + NAD+ + H2O <=> Indole-3-acetate + NADH + H+ (R02678, EC 1.2.1.3). Catalysed by aldehyde dehydrogenase (NAD+): NQ490_04925.
Acetoacetyl-CoA => Acetyl-CoA. 2 Acetyl-CoA <=> CoA + Acetoacetyl-CoA (R00238, EC 2.3.1.9). Catalysed by acetyl-CoA C-acetyltransferase: NQ490_10955.
5-Hydroxyindoleacetaldehyde => 5-Hydroxyindoleacetate. 5-Hydroxyindoleacetaldehyde + NAD+ + H2O <=> 5-Hydroxyindoleacetate + H+ + NADH (R04903, EC 1.2.1.3). Catalysed by aldehyde dehydrogenase (NAD+): NQ490_04925.

The pathway described above: Tryptophan metabolism - Subdoligranulum variabile
KEGG pathway svj00380
Class: Metabolism > Amino acid metabolism
